Purine nucleoside salvage in Parabacteroides goldsteinii dnLKV18

Class: Purine metabolism. Proteins placed by automatic annotation (unreviewed entries).

Other members. Genes: C803_01465 (S0GU19)
